Organism: Aggregatibacter actinomycetemcomitans 4S, genome GCF_023518055.1 (Gammaproteobacteria); 2 of 6 orthologous groups of one pathway present.

- GdhA, Glutamate dehydrogenase (COG0334; EC 1.4.1.2;EC 1.4.1.4): LIN98_RS00710 (WP_249856130.1, 449 aa)
- GlnA, Glutamine synthetase (COG0174; EC 6.3.1.2): LIN98_RS05635 (WP_249856080.1, 469 aa)
Not found in this genome: GltB1 (COG0067), GltB2 (COG0069), GltB3 (COG0070), GltD (COG0493)

Pathway or system: Glutamine biosynthesis.
